A KEGG organism pathway
Organism: Xenopus laevis (African clawed frog) (Eukaryotes > Animals > Amphibians > Anura)
Projected from a reference pathway through KEGG orthologs, so not all of it need apply to this organism.

## Reactions
* Capecitabine (JAN/USP/INN) => 5'-Deoxy-5-fluorocytidine. Capecitabine + H2O <=> 5'-Deoxy-5-fluorocytidine + 1-Pentanol + CO2 (R08220, EC 3.1.1.1). Catalysed by carboxylesterase 2: ces2.3.L (108713509), ces2.4.L (100381172), ces2.L (108714107), 108714105.
* 5'-Deoxy-5-fluorocytidine => Doxifluridine (JP19/INN). 5'-Deoxy-5-fluorocytidine + H2O <=> 5'-Deoxy-5-fluorouridine + Ammonia (R08221, EC 3.5.4.5). Catalysed by cytidine deaminase: cda.S (108697878), cda.L (108696867).
* Doxifluridine (JP19/INN) => Fluorouracil (JP19/USP/INN). 5'-Deoxy-5-fluorouridine + Orthophosphate <=> 5-FU + 5-Deoxyribose-1-phosphate (R08222, EC 2.4.2.4). Catalysed by thymidine phosphorylase: tymp.L (108710281).
* Fluorouracil (JP19/USP/INN) => 5,6-Dihydro-5-fluorouracil. 5-FU + NADPH + H+ <=> 5,6-Dihydro-5-fluorouracil + NADP+ (R08226, EC 1.3.1.2). Catalysed by dihydropyrimidine dehydrogenase (NADP+): dpyd.L (447312).
* 5,6-Dihydro-5-fluorouracil => alpha-Fluoro-beta-ureidopropionic acid. 5,6-Dihydro-5-fluorouracil + H2O <=> alpha-Fluoro-beta-ureidopropionic acid (R08227, EC 3.5.2.2). Catalysed by dihydropyrimidinase: dpys.L (495311), dpys.S (108695418).
* alpha-Fluoro-beta-ureidopropionic acid => alpha-Fluoro-beta-alanine. alpha-Fluoro-beta-ureidopropionic acid + H2O <=> alpha-Fluoro-beta-alanine + CO2 + Ammonia (R08228, EC 3.5.1.6). Catalysed by beta-ureidopropionase: upb1.S (447326).
* Fluorouracil (JP19/USP/INN) <=> 5-Fluorouridine. 5-FU + alpha-D-Ribose 1-phosphate <=> 5-Fluorouridine + Orthophosphate (R08229, EC 2.4.2.3). Catalysed by uridine phosphorylase: upp2.S (496317), upp2.L (108701336), upp1.L (108718990).
* 5-Fluorouridine => 5-Fluorouridine monophosphate. 5-Fluorouridine + ATP <=> 5-Fluorouridine monophosphate + ADP (R08232, EC 2.7.1.48). Catalysed by uridine kinase: uckl1.L (496224), uck2.S (494739), uck1.S (398966), uck1.L (444114), uckl1b.S (108718334), 108702047, uck2.L (108714503).
* 5-Fluorouridine monophosphate => 5-Fluorouridine diphosphate. ATP + 5-Fluorouridine monophosphate <=> ADP + 5-Fluorouridine diphosphate (R11891, EC 2.7.4.14). Catalysed by UMP-CMP kinase: cmpk1.S (398670), cmpk1.L (108714299).
* 5-Fluorouridine diphosphate => 5-Fluorodeoxyuridine diphosphate. 5-Fluorodeoxyuridine diphosphate + Thioredoxin disulfide + H2O <=> 5-Fluorouridine diphosphate + Thioredoxin (R11893, EC 1.17.4.1). Catalysed by ribonucleoside-diphosphate reductase subunit M1: rrm1.L (399431), rrm1.S (108710085); ribonucleoside-diphosphate reductase subunit M2: rrm2.L (443815), rrm2.2.L (380465), rrm2b.S (379056), 108695407.
* 5-Fluorodeoxyuridine diphosphate => 5-Fluorodeoxyuridine triphosphate. ATP + 5-Fluorodeoxyuridine diphosphate <=> ADP + 5-Fluorodeoxyuridine triphosphate (R11895, EC 2.7.4.6). Catalysed by nucleoside-diphosphate kinase: nme3.L (447181), nme4.S (495951), nme2.S (399333), nme4.L (414658), nme3.S (100037175), nme6.S (734821), nme2.L (394350), nme7.L (108708207), nme6.L (108711261), nme7.S (108709411).
* 5-Fluorodeoxyuridine triphosphate => 5-Fluorodeoxyuridine monophosphate. 5-Fluorodeoxyuridine triphosphate + H2O <=> 5-Fluorodeoxyuridine monophosphate + Diphosphate (R11896, EC 3.6.1.23). Catalysed by dUTP diphosphatase: dut.L (100037200), dut.S (108712910).
* 5-Fluorodeoxyuridine monophosphate => 5-Fluorodeoxyuridine diphosphate. ATP + 5-Fluorodeoxyuridine monophosphate <=> ADP + 5-Fluorodeoxyuridine diphosphate (R11892, EC 2.7.4.14). Catalysed by UMP-CMP kinase: cmpk1.S, cmpk1.L.
* 5-Fluorouridine diphosphate => 5-Fluorouridine triphosphate. ATP + 5-Fluorouridine diphosphate <=> ADP + 5-Fluorouridine triphosphate (R11894, EC 2.7.4.6). Catalysed by nucleoside-diphosphate kinase: nme3.L, nme4.S, nme2.S, nme4.L, nme3.S, nme6.S, nme2.L, nme7.L, nme6.L, nme7.S.
* Fluorouracil (JP19/USP/INN) <=> Floxuridine (USP/INN). 5-FU + 2-Deoxy-D-ribose 1-phosphate <=> 5-Fluorodeoxyuridine + Orthophosphate (R08230, EC 2.4.2.4). Catalysed by thymidine phosphorylase: tymp.L.
* Floxuridine (USP/INN) => 5-Fluorodeoxyuridine monophosphate. 5-Fluorodeoxyuridine + ATP <=> 5-Fluorodeoxyuridine monophosphate + ADP (R08233, EC 2.7.1.21). Catalysed by thymidine kinase: tk1.L (108701015), tk2.L (108713505), tk2.S (398276).
* Fluorouracil (JP19/USP/INN) => 5-Fluorouridine monophosphate. 5-FU + 5-Phospho-alpha-D-ribose 1-diphosphate <=> 5-Fluorouridine monophosphate + Diphosphate (R08231, EC 2.4.2.10). Catalysed by uridine monophosphate synthetase: umps.L (494728).
* Mercaptopurine (INN) => 6-Thiourate. 6-Mercaptopurine + 2 H2O + 2 Oxygen <=> 6-Thiourate + 2 Hydrogen peroxide (R08235, EC 1.17.3.2). Catalysed by xanthine dehydrogenase/oxidase: xdh.S (108717383), xdh.L (108716095).
* Mercaptopurine (INN) => 6-Methylmercaptopurine. 6-Mercaptopurine + S-Adenosyl-L-methionine <=> 6-Methylmercaptopurine + S-Adenosyl-L-homocysteine (R08236, EC 2.1.1.67). Catalysed by thiopurine S-methyltransferase: tpmt.L (447769), 108704455.
* 6-Methylmercaptopurine => 6-Methylthiopurine 5'-monophosphate ribonucleotide. 6-Methylmercaptopurine + 5-Phospho-alpha-D-ribose 1-diphosphate <=> 6-Methylthiopurine 5'-monophosphate ribonucleotide + Diphosphate (R08238, EC 2.4.2.8). Catalysed by hypoxanthine phosphoribosyltransferase: hprt1.L (779138), hprt1.S (108700178).
* Mercaptopurine (INN) => 6-Thioinosine-5'-monophosphate. 6-Mercaptopurine + 5-Phospho-alpha-D-ribose 1-diphosphate <=> 6-Thioinosine-5'-monophosphate + Diphosphate (R08237, EC 2.4.2.8). Catalysed by hypoxanthine phosphoribosyltransferase: hprt1.L, hprt1.S.
* 6-Thioinosine-5'-monophosphate => 6-Methylthiopurine 5'-monophosphate ribonucleotide. 6-Thioinosine-5'-monophosphate + S-Adenosyl-L-methionine <=> 6-Methylthiopurine 5'-monophosphate ribonucleotide + S-Adenosyl-L-homocysteine (R08239, EC 2.1.1.67). Catalysed by thiopurine S-methyltransferase: tpmt.L, 108704455.
* 6-Thioinosine-5'-monophosphate => 6-Thioxanthine 5'-monophosphate. 6-Thioinosine-5'-monophosphate + NAD+ + H2O <=> 6-Thioxanthine 5'-monophosphate + NADH + H+ (R08240, EC 1.1.1.205). Catalysed by IMP dehydrogenase: impdh2.S (398453), impdh2.L (399236), impdh1.L (380485), impdh1.S (108713018).
* 6-Thioxanthine 5'-monophosphate => 6-Thioguanosine monophosphate. 6-Thioxanthine 5'-monophosphate + ATP + L-Glutamine + H2O <=> 6-Thioguanosine monophosphate + AMP + Diphosphate + L-Glutamate (R08244, EC 6.3.5.2). Catalysed by GMP synthase (glutamine-hydrolysing): gmps.L (100380966), gmps.S (108718118).
* 6-Thioguanosine monophosphate => 6-Methylthioguanosine monophosphate. 6-Thioguanosine monophosphate + S-Adenosyl-L-methionine <=> 6-Methylthioguanosine monophosphate + S-Adenosyl-L-homocysteine (R08246, EC 2.1.1.67). Catalysed by thiopurine S-methyltransferase: tpmt.L, 108704455.
* 6-Mercaptopurine ribonucleoside triphosphate => 6-Thioinosine-5'-monophosphate. 6-Mercaptopurine ribonucleoside triphosphate + H2O <=> 6-Thioinosine-5'-monophosphate + Diphosphate (R08243, EC 3.6.1.66). Catalysed by XTP/dITP diphosphohydrolase: itpa.S (735008), itpa.L (108714409).
* Tioguanine (INN) => 6-Thioguanosine monophosphate. Thioguanine + 5-Phospho-alpha-D-ribose 1-diphosphate <=> 6-Thioguanosine monophosphate + Diphosphate (R08245, EC 2.4.2.8). Catalysed by hypoxanthine phosphoribosyltransferase: hprt1.L, hprt1.S.
* Hepatotoxins => R-S-Glutathione. Hepatotoxins + Glutathione <=> R-S-Glutathione (R11905, EC 2.5.1.18). Catalysed by glutathione S-transferase: mgst3.S (444764), mgst1.L (414684), gstm1.S (380534), gstt1.L (432297), 100036918, mgst3.L (495981), gsta4.S (734548), gsto1.L (431979), gsto2.L (100037104), XB5796436.L (100037213), gsta1.L (100036921), 108716906, gsta1.S (446920), gstt1l.2.L (779251), gsto1.S (495374), 108716035, mgst2.L (108699647), mgst2.S (108706060), 108696140, 108699671, XB5796436.S (108709596); glutathione S-transferase P: gstp1.L (398321), LOC101730710.L (121397248).
* Irinotecan (INN) => SN-38. Irinotecan + H2O <=> SN-38 + 1,4'-Bipiperidine-1'-carboxylic acid (R08255, EC 3.1.1.1). Catalysed by carboxylesterase 2: ces2.3.L, ces2.4.L, ces2.L, 108714105.
* SN-38 => SN38 glucuronide. SN-38 + UDP-glucuronate <=> SN38 glucuronide + UDP (R08259, EC 2.4.1.17). Catalysed by glucuronosyltransferase: ugt1a6.S (100037183), ugt1a1.L (108701409), ugt2a1.L (108711396).
* SN38 glucuronide => SN-38. SN38 glucuronide + H2O <=> SN-38 + D-Glucuronate (R08260, EC 3.2.1.31). Catalysed by beta-glucuronidase: gusb.S (108709643), gusb.L (108708332).
* NPC => SN-38. NPC + H2O <=> SN-38 + 4-Amino-1-piperidinecarboxylic acid (R08258, EC 3.1.1.1). Catalysed by carboxylesterase 2: ces2.3.L, ces2.4.L, ces2.L, 108714105.
* Isoniazid (JP19/USP/INN) => Isonicotinoyl radical. Isoniazid + Hydrogen peroxide <=> Isonicotinoyl radical + Diimine + 2 H2O (R11906, EC 1.11.2.2). Catalysed by myeloperoxidase: mpo.L (394386), epx.L (398084), mpo.S (373710).

## Compounds on the reference map, across all species
NAD+; NADP+; R-S-Glutathione; 6-Mercaptopurine; 5-Fluorodeoxyuridine monophosphate; 6-Thioinosine-5'-monophosphate; Hydrazine; Fluoroacetate; Azathioprine; Isoniazid; Isonicotinic acid; Acetylhydrazine; N-Acetylisoniazid; Thioguanine; 5-FU; SN-38; SN38 glucuronide; 5-Fluorodeoxyuridine; Capecitabine; Tegafur; 5'-Deoxy-5-fluorouridine; Carmofur; APC; NPC; 6-Thiourate; 6-Methylmercaptopurine; 6-Methylthiopurine 5'-monophosphate ribonucleotide; 6-Mercaptopurine ribonucleoside 5'-diphosphate; 6-Mercaptopurine ribonucleoside triphosphate; 6-Thioxanthine 5'-monophosphate; 6-Thioguanosine monophosphate; 6-Methylthioguanosine monophosphate; 1-Methyl-4-nitroimidazole; N,N'-Diacetylhydrazine; Isonicotinylglycine; Isoniazid pyruvate; Isoniazid alpha-ketoglutaric acid; 5,6-Dihydro-5-fluorouracil; alpha-Fluoro-beta-ureidopropionic acid; alpha-Fluoro-beta-alanine; 5-Fluorouridine; 5-Fluorouridine monophosphate; 5'-Deoxy-5-fluorocytidine; Irinotecan; 5-Fluorouridine diphosphate; 5-Fluorouridine triphosphate; 5-Fluorodeoxyuridine diphosphate; 5-Fluorodeoxyuridine triphosphate; Isonicotinoyl radical; Hepatotoxins; Isonicotinoyl-NAD adduct; Isonicotinoyl-NADP adduct

This pathway is Drug metabolism - other enzymes - Xenopus laevis (African clawed frog).
KEGG pathway xla00983
Class: Metabolism > Xenobiotics biodegradation and metabolism

## References
* Kato R and Kamatari T (eds). [Drug Metabolism] (In Japanese) Tokyo Kagaku Dojin (2000)
* Al Hadithy AF et al. Thiopurines in inflammatory bowel disease: pharmacogenetics, therapeutic drug monitoring and clinical recommendations. Dig Liver Dis 37:282-97 (2005) doi:10.1016/j.dld.2004.09.029
* Gearry RB and Barclay ML. Azathioprine and 6-mercaptopurine pharmacogenetics and metabolite monitoring in inflammatory bowel disease. J Gastroenterol Hepatol 20:1149-57 (2005) doi:10.1111/j.1440-1746.2005.03832.x
* Gilissen LP et al. Pancytopenia due to high 6-methylmercaptopurine levels in a 6-mercaptopurine treated patient with Crohn's disease. Dig Liver Dis 39:182-6 (2007) doi:10.1016/j.dld.2006.05.026
* Fischel JL et al. Lack of contribution of dihydrofluorouracil and alpha-fluoro-beta-alanine to the cytotoxicity of 5'-deoxy-5-fluorouridine on human keratinocytes. Anticancer Drugs 15:969-74 (2004) doi:10.1097/00001813-200411000-00006
* Shimma N et al. The design and synthesis of a new tumor-selective fluoropyrimidine carbamate, capecitabine. Bioorg Med Chem 8:1697-706 (2000) doi:10.1016/S0968-0896(00)00087-0
* Chung YL et al. Noninvasive measurements of capecitabine metabolism in bladder tumors overexpressing thymidine phosphorylase by fluorine-19 magnetic resonance spectroscopy. Clin Cancer Res 10:3863-70 (2004) doi:10.1158/1078-0432.CCR-03-0237
* Mathijssen RH et al. Clinical pharmacokinetics and metabolism of irinotecan (CPT-11). Clin Cancer Res 7:2182-94 (2001)
* Kita T et al. N-Acetyltransferase2 genotype correlated with isoniazid acetylation in Japanese tuberculous patients. Biol Pharm Bull 24:544-9 (2001) doi:10.1248/bpb.24.544
* Miura K et al. 5-fu metabolism in cancer and orally-administrable 5-fu drugs. Cancers (Basel) 2:1717-30 (2010) doi:10.3390/cancers2031717
* Wang P et al. Isoniazid metabolism and hepatotoxicity. Acta Pharm Sin B 6:384-392 (2016) doi:10.1016/j.apsb.2016.07.014
* Klein DJ et al. PharmGKB summary: isoniazid pathway, pharmacokinetics. Pharmacogenet Genomics 26:436-44 (2016) doi:10.1097/FPC.0000000000000232
* Yamada S et al. Genetic variation in carboxylesterase genes and susceptibility to isoniazid-induced hepatotoxicity. Pharmacogenomics J 10:524-36 (2010) doi:10.1038/tpj.2010.5
* Vlasits J et al. Mechanisms of catalase activity of heme peroxidases. Arch Biochem Biophys 500:74-81 (2010) doi:10.1016/j.abb.2010.04.018
* Khan SR et al. Metabolism of isoniazid by neutrophil myeloperoxidase leads to isoniazid-NAD(+) adduct formation: A comparison of the reactivity of isoniazid with its known human metabolites. Biochem Pharmacol 106:46-55 (2016) doi:10.1016/j.bcp.2016.02.003
* Forbes LV et al. Isoniazid as a substrate and inhibitor of myeloperoxidase: identification of amine adducts and the influence of superoxide dismutase on their formation. Biochem Pharmacol 84:949-60 (2012) doi:10.1016/j.bcp.2012.07.020
* Nguyen M et al. Mn(III) pyrophosphate as an efficient tool for studying the mode of action of isoniazid on the InhA protein of Mycobacterium tuberculosis. Antimicrob Agents Chemother 46:2137-44 (2002) doi:10.1128/AAC.46.7.2137-2144.2002
* Rozwarski DA et al. Modification of the NADH of the isoniazid target (InhA) from Mycobacterium tuberculosis. Science 279:98-102 (1998) PMID:9417034
* Argyrou A et al. New insight into the mechanism of action of and resistance to isoniazid: interaction of Mycobacterium tuberculosis enoyl-ACP reductase with INH-NADP. J Am Chem Soc 129:9582-3 (2007) doi:10.1021/ja073160k
